Novobiocin biosynthesis - Spirosoma foliorum
KEGG pathway sfol00401
Organism: Spirosoma foliorum (Prokaryotes > Bacteria > Bacteroidota > Spirosoma)
Genes are placed on KEGG's reference pathway by orthology. The organism may not use every step.
Class: Metabolism > Biosynthesis of other secondary metabolites

Reactions
* L-Tyrosine <=> 3-(4-Hydroxyphenyl)pyruvate. L-Tyrosine + 2-Oxoglutarate <=> 3-(4-Hydroxyphenyl)pyruvate + L-Glutamate (R00734, EC 2.6.1.1, 2.6.1.9). Catalysed by aspartate aminotransferase: H3H32_00045, H3H32_36885; histidinol-phosphate aminotransferase: hisC (H3H32_12990), H3H32_23010, H3H32_27985.
* Prephenate => 3-(4-Hydroxyphenyl)pyruvate. Prephenate + NAD+ <=> 3-(4-Hydroxyphenyl)pyruvate + CO2 + NADH + H+ (R01728, EC 1.3.1.12). Catalysed by prephenate dehydrogenase: H3H32_25830.
